# Biosynthesis of various antibiotics - Treponema pallidum subsp. pallidum Nichols
KEGG pathway tpw00998
Organism: Treponema pallidum subsp. pallidum Nichols (Prokaryotes > Bacteria > Spirochaetota > Treponema)
Derived from the reference map by orthology, which does not show that the pathway is active here.
Only part of this genome's gene assignments is listed here.
Class: Metabolism > Biosynthesis of other secondary metabolites

## Reactions
* Anthraniloyl-CoA => 2-Methylquinolin-4-ol. Anthraniloyl-CoA + 2 Malonyl-CoA <=> 2-Methylquinolin-4-ol + 3 CO2 + 3 CoA (R12049, EC 2.3.1.-). Catalysed by acyl carrier protein: acpP (TPANIC_0808).
